Thiamine metabolism in Bacteroides finegoldii ERR1022298
Subsystem of AGORA2 Bacteroides finegoldii ERR1022298, a genome-scale metabolic model of Bacteroides finegoldii ERR1022298, version 2.01. It holds 8 reactions and 8 genes.

1. 4-amino-5-hydroxymethyl-2-methylpyrimidine synthetase
   5-amino-1-(5-phospho-D-ribosyl)imidazole + H2O → 4-Amino-5-hydroxymethyl-2-methylpyrimidine + glycolaldehyde + 0.5 O2 + phosphate  (cytosol)
   Genes: ERR1022298.contigs.RAST.CDS.2080

2. hydroxymethylpyrimidine kinase (ATP), EC 2.7.1.49
   4-Amino-5-hydroxymethyl-2-methylpyrimidine + ATP → 4-Amino-2-methyl-5-phosphomethylpyrimidine + ADP + H+  (cytosol)
   Genes: ERR1022298.contigs.RAST.CDS.1931

3. phosphomethylpyrimidine kinase, EC 2.7.4.7
   4-Amino-2-methyl-5-phosphomethylpyrimidine + ATP → 2-Methyl-4-amino-5-hydroxymethylpyrimidine diphosphate + ADP  (cytosol)
   Genes: ERR1022298.contigs.RAST.CDS.1931

4. thiamine-phosphate diphosphorylase, EC 2.5.1.3
   2-Methyl-4-amino-5-hydroxymethylpyrimidine diphosphate + 4-Methyl-5-(2-phosphoethyl)-thiazole + H+ → Diphosphate + Thiamin monophosphate  (cytosol)
   Genes: ERR1022298.contigs.RAST.CDS.2078

5. thiamine-phosphate kinase, EC 2.7.4.16
   ATP + Thiamin monophosphate → ADP + Thiamine diphosphate  (cytosol)
   Genes: ERR1022298.contigs.RAST.CDS.1779

6. 4-amino-2-methyl-5-phosphomethylpyrimidine synthetase
   5-amino-1-(5-phospho-D-ribosyl)imidazole + H2O + NAD+ → 4-Amino-2-methyl-5-phosphomethylpyrimidine + 2 Formate + 3 H+ + NADH  (cytosol)

7. thiazole phosphate synthesis
   ATP + L-cysteine + 1-deoxy-D-xylulose 5-phosphate + L-tyrosine → 4-Hydroxy-benzyl alcohol + 4-Methyl-5-(2-phosphoethyl)-thiazole + L-alanine + AMP + CO2 + H2O + H+ + Diphosphate  (cytosol)
   Genes: unknown gene and ERR1022298.contigs.RAST.CDS.2079 and ERR1022298.contigs.RAST.CDS.2082 and unknown gene and ERR1022298.contigs.RAST.CDS.2077 and unknown gene

8. Thiamin Pyrophosphokinase (Ec 2.7.6.2)
   ATP + Thiamin → AMP + H+ + Thiamine diphosphate  (cytosol)
   Genes: ERR1022298.contigs.RAST.CDS.447

Genes: ERR1022298.contigs.RAST.CDS.2080, ERR1022298.contigs.RAST.CDS.1931, ERR1022298.contigs.RAST.CDS.2079, ERR1022298.contigs.RAST.CDS.2082, ERR1022298.contigs.RAST.CDS.2077, ERR1022298.contigs.RAST.CDS.447, ERR1022298.contigs.RAST.CDS.1779, ERR1022298.contigs.RAST.CDS.2078